Folate biosynthesis in Anaerococcus prevotii DSM 20548

Genome GCF_000024105.1 (Tissierellia); 3 of 9 orthologous groups present.

- NIF3, GTP cyclohydrolase II (COG0327; EC 3.5.4.16): APRE_RS05770 (WP_015778062.1, 256 aa)
  GTP + H2O = 7,8-dihydroneopterin 3'-triphosphate + formate + H(+)
- FolC, Folylpolyglutamate synthase/Dihydrofolate synthase (COG0285; EC 6.3.2.12;EC 6.3.2.17): APRE_RS05365 (WP_015777982.1, 425 aa)
  7,8-dihydropteroate + L-glutamate + ATP = 7,8-dihydrofolate + ADP + phosphate + H(+); (6S)-5,6,7,8-tetrahydrofolyl-(gamma-L-Glu)(n) + L-glutamate + ATP = (6S)-5,6,7,8-tetrahydrofolyl-(gamma-L-Glu)(n+1) + ADP + phosphate + H(+)
- FolA, Dihydrofolate reductase (COG0262; EC 1.5.1.3): APRE_RS08325 (WP_015778543.1, 164 aa)
  (6S)-5,6,7,8-tetrahydrofolate + NADP(+) = 7,8-dihydrofolate + NADPH + H(+)
Not found in this genome: FolE (COG0302), FolE2 (COG1469), PhoA (COG1785), FolB (COG1539), FolK (COG0801), FolP (COG0294)
